Organism: Mus musculus (translated from human by orthology)

Regulation collected from pathway and interaction resources:
- Ikbkg (NF-kappa-B essential modulator) activates [this gene product] [ACSN, BioGRID, Cui2007, DIP, HINT, HPRD, InnateDB, IntAct, KEGG, KEGG-MEDICUS, Macrophage, NetPath, REACH, SPIKE, TCRcuration, Wang; PMID 11877453, 17244613, 21703539, 14743216, 19666608, 20368414, 10968790, 10980203, 12486103, 12612076, 15184390, 15749833, 16126728, 16319058, 16497931, 16583354, 16938294, 17000764, 17363973, 17568778, 17702576, 18266467, 20098747, 20434986, 21903422, 22547678, 23986494, 24618592, 25355947, 26496610, 30561431, 32707033, 33961781, 35271311, 9751060, 12459277, 24369075, 10837071, 11865184, 15214841, 15218526, 15836773, 16285893, 16970925, 17072322, 17561400, 11864612, 12709429, 21640763, 18755269, 17145710, 11340079, 12133805, 12799363, 15084594, 15199157, 15485931, 16818229, 17363905, 17485448, 17693255, 18716620, 20138012, 20300203, 20531300, 21217011, 22435554, 23109003, 23180781, 23430059, 26192618, 28462531]
- Nfkbia (NF-kappa-B inhibitor alpha) acts on [this gene product] [BioGRID, CancerCellMap, HINT, HPRD, InnateDB, IntAct, KEGG, NetPath, REACH, SPIKE; PMID 16219905, 16493072, 17053167, 17379600, 18074035, 18501560, 9252186, 9244310, 10066434, 10074115, 10085062, 10094049, 10469655, 10527519, 10733566, 11042193, 11080499, 11095741, 11113112, 11313968, 11527961, 11809792, 11940602, 12054687, 12138192, 12190313, 12411322, 12486103, 12624112, 12637324, 12730857, 14743216, 15310755, 15389589, 15590691, 15670770, 15856023, 15922746, 16286467, 16319058, 16354686, 17363905, 17384642, 18003900, 18519641, 18922877, 19959994, 20133937, 20434986, 20449947, 20932476, 21765415, 23602409, 24270572, 29958295, 33961781, 35918322, 9346485, 9520446, 9689078, 9721103, 9751059, 9891086, 9914500, 12626540, 16023083, 16737960, 14636585, 28621313, 17145710]
- Ikbkb activates [this gene product] [BioGRID, Cui2007, HINT, HPRD, InnateDB, IntAct, Lit-BM-17, Macrophage, NetPath, SPIKE, Wang; PMID 9346241, 10968790, 11585904, 11971985, 12351658, 12486103, 14743216, 16129692, 16286467, 16319058, 20434986, 21784860, 21903422, 25852190, 32707033, 33961781, 35271311, 9346484, 9346485, 9721103, 9751060, 9891086, 9914500, 15456791, 18949366, 25241761, 28514442, 10733566, 11057907, 11864612, 12210728, 12244103, 17693255, 20932476, 21575199, 25748427, 15214841, 15218526, 16285893, 16970925, 17072322, 17561400, 12547194, 12709429, 14636585, 21640763, 21724995, 16713569]
- Map3k14 (Mitogen-activated protein kinase kinase kinase 14) activates [this gene product] [CancerCellMap, Cui2007, HINT, HPRD, InnateDB, IntAct, KEGG, KEGG-MEDICUS, Kinexus, Lit-BM-17, Macrophage, NCI-PID, NetPath, PhosphoPoint, PhosphoSite, REACH, RLIMS-P, Reactome, SIGNOR, SPIKE, Sparser, Wang, dbPTM, iPTMnet; PMID 14743216, 9244310, 9520446, 10072079, 10094049, 10713178, 11278268, 15208311, 15994789, 16286467, 16498412, 30833792, 32707033, 33961781, 25241761, 17150968, 18515365, 9819420, 10887201, 15084608, 17563756, 20348096, 11520989, 15140882, 16223731, 9020361, 9346485, 9742107, 10209157, 10229185, 11239468, 12556537, 16691505, 17967430, 20685151, 23915189, 26948423, 33187137, 33375283, 20651737, 17145710]
- Map3k7 (Mitogen-activated protein kinase kinase kinase 7) activates [this gene product] [ACSN, BioGRID, HINT, HPRD, InnateDB, IntAct, KEGG, Lit-BM-17, Macrophage, NetPath, REACH, SPIKE, Wang; PMID 11274345, 14960582, 18855897, 20194509, 10187861, 10094049, 33895773, 18949366, 25241761, 16893890, 20200282, 9742107, 15836773, 12547194, 24911653, 33466553, 17145710, 2547194]
- Akt1 (RAC-alpha serine/threonine-protein kinase) activates [this gene product] [BioGRID, CancerCellMap, Cui2007, ELM, HPRD, HPRD-phos, InnateDB, Kinexus, Lit-BM-17, NCI-PID, NetPath, NetworKIN, PhosphoPoint, PhosphoSite, Reactome, SIGNOR, SPIKE, Wang, dbPTM, iPTMnet, phosphoELM; PMID 10485711, 11278366, 15710601, 15800029, 10485710, 12048203, 17570479, 18515365, 25241761, 17660512, 19609947, 19442713, 19088076]
- Traf2 (TNF receptor-associated factor 2) activates [this gene product] [HINT, HPRD, InnateDB, Lit-BM-17, Macrophage, NetPath, SPIKE, Wang; PMID 10795740, 11359906, 19150425, 23007157, 24323043, 20449947, 25241761, 9244310, 15725726, 12547194, 16713569]
- Map3k3 (Mitogen-activated protein kinase kinase kinase 3) activates [this gene product] [Lit-BM-17, NCI-PID, NetPath, SPIKE, Wang; PMID 14743216, 25241761, 14636585, 15218148, 16267042, 9346241, 9819420, 10085062, 17145710]
- Nfkb1 (Nuclear factor NF-kappa-B p105 subunit) activates [this gene product] [CancerCellMap, Cui2007, HINT, HPRD, InnateDB, IntAct, NetPath, SPIKE, Wang; PMID 10469655, 12482991, 14743216, 11297557, 11976329, 35271311, 16713569]
- Ripk2 (Receptor-interacting serine/threonine-protein kinase 2) activates [this gene product] [Macrophage, Wang; PMID 10329646, 10880512, 11087742, 11463746, 15620648, 17947236, 17965022]
- Map3k1 activates [this gene product] [Cui2007, HINT, InnateDB, KEGG, Macrophage, SPIKE, Wang; PMID 10713178, 16286467, 9689078, 9819420, 18182252, 9008162]
- Tab2 (TGF-beta-activated kinase 1 and MAP3K7-binding protein 2) activates [this gene product] [ACSN, NetPath, Wang; PMID 11274345, 14960582, 18855897, 20194509, 15836773]
- Tnfrsf1a (Tumor necrosis factor receptor superfamily member 1A) activates [this gene product] [HINT, HPRD, InnateDB, NetPath, Wang; PMID 10755617, 10795740, 21724995, 23815148, 24323043]
- Tab1 (TGF-beta-activated kinase 1 and MAP3K7-binding protein 1) activates [this gene product] [ACSN, Wang; PMID 11274345, 14960582, 18855897, 20194509]
- Atm (Serine-protein kinase ATM) acts on [this gene product] [BioGRID, Macrophage, PhosphoSite, REACH, Sparser, iPTMnet; PMID 17700524, 16497931, 23343355]
- Bcl10 (B-cell lymphoma/leukemia 10) activates [this gene product] [HINT, HPRD, Wang; PMID 11113112, 14695475, 22547678]
- Notch1 (Neurogenic locus notch homolog protein 1) activates [this gene product] [InnateDB; PMID 18560356, 23180781, 23331499]
- Prkcq (Protein kinase C theta type) activates [this gene product] [HPRD, HPRD-phos, InnateDB, KEGG, PhosphoPoint, PhosphoSite, SPIKE, Wang, iPTMnet; PMID 17363905, 15802604, 11120819]
- Eif2ak2 (Interferon-induced, double-stranded RNA-activated protein kinase) activates [this gene product] [BioGRID, HINT, HPRD, InnateDB, MPPI, PhosphoPoint, Wang; PMID 10723127, 10648614]
- Map3k2 activates [this gene product] [NetPath, SPIKE, Wang; PMID 14636585, 10085062]
- Map3k8 (Mitogen-activated protein kinase kinase kinase 8) activates [this gene product] [HPRD, InnateDB, KEGG, Sparser, Wang; PMID 10072079, 32958760]
- Ppp2ca (Serine/threonine-protein phosphatase 2A catalytic subunit alpha isoform) acts on [this gene product] [BioGRID, DEPOD; PMID 16126728, 9252186]
- Prkci (Protein kinase C iota type) activates [this gene product] [HINT, HPRD, PhosphoPoint, Wang; PMID 10022904, 10848576]
- Src (Proto-oncogene tyrosine-protein kinase Src) activates [this gene product] [CancerCellMap, HPRD, NetPath, SPIKE, Wang; PMID 12707358, 17145710]
- Tbk1 (Serine/threonine-protein kinase TBK1) activates [this gene product] [InnateDB, SPIKE; PMID 21138416, 10783893]
- Tnf (Tumor necrosis factor) activates [this gene product] [InnateDB, REACH, Wang; PMID 19287455, 21887257]
- Akt3 (RAC-gamma serine/threonine-protein kinase) activates [this gene product] [KEGG, Reactome, SIGNOR, Wang, iPTMnet; PMID 19609947]
- Casp8 (Caspase-8) activates [this gene product] [HPRD, InnateDB, Wang; PMID 11002417]
- Fbxw11 (F-box/WD repeat-containing protein 11) inhibits [this gene product] [SIGNOR; PMID 10321728]
- Irak1 (Interleukin-1 receptor-associated kinase 1) activates [this gene product] [InnateDB, Wang; PMID 18180283]
- Map3k11 (Mitogen-activated protein kinase kinase kinase 11) inhibits [this gene product] [HPRD, InnateDB, Wang; PMID 10713178]
- Map3k21 (Mitogen-activated protein kinase kinase kinase 21) inhibits [this gene product] [SIGNOR; PMID 26859459]
- Map4k4 activates [this gene product] [KEGG, SPIKE, Wang; PMID 9520446]
- Nr2c2 (Nuclear receptor subfamily 2 group C member 2) activates [this gene product] [HPRD, KEGG; PMID 12547194]
- Pbp2 inhibits [this gene product] [CancerCellMap, HPRD, SPIKE, Wang; PMID 11585904]
- Pebp1 (Phosphatidylethanolamine-binding protein 1) inhibits [this gene product] [CancerCellMap, HPRD, SPIKE, Wang; PMID 11585904]
- Ppp2cb (Serine/threonine-protein phosphatase 2A catalytic subunit beta isoform) acts on [this gene product] [DEPOD; PMID 9252186]
- Prkcb (Protein kinase C beta type) activates [this gene product] [HPRD, PhosphoPoint, SPIKE, Wang; PMID 12070292]
- Prkdc (DNA-dependent protein kinase catalytic subunit) acts on [this gene product] [HPRD, PhosphoPoint; PMID 9632806]
- Sgk1 (Serine/threonine-protein kinase Sgk1) activates [this gene product] [REACH, SIGNOR, Sparser, dbPTM, iPTMnet; PMID 19088076]
- Traf6 (TNF receptor-associated factor 6) activates [this gene product] [BioGRID, Cui2007, NetPath, SPIKE, Wang; PMID 15836773]
- Signalling regulators without a cited paper, each activates [this gene product]: Agfg1, Dcaf1, Prkd3, Rpain [KEGG]; Card11, Fadd, Fas, Faslg, Flna, Gpr151, Hmgb1, Htt, Il1a, Il1r1, Irak2, Irak4, Ly96, Malt1, Map3k4, Map3k5, Map3k6, Mapk3, Myd88, Ngf, Ngfr, Prkca, Prkce, Prkcz, Rps6ka1, Sqstm1, Tab3, Tifa, Tirap, Tlr1, Tlr2, Tlr4, Tlr6, Tnfrsf10b, Tnfsf10, Tp63, Tradd, Txlng [Wang]; Eif2b1 [Cui2007, Wang]; Pdk1 [HPRD, KEGG, PhosphoSite, Wang, phosphoELM]; Pdpk1 [KEGG, Wang]
- Signalling regulators without a cited paper, each inhibits [this gene product]: Elane, Faf1, Ntrk1 [Wang]
- Tp53 (Cellular tumor antigen p53) represses transcription of [this gene product] [ExTRI, NTNU.Curated, RegNetwork, TRED, TRRUST, DoRothEA confidence A; PMID 11557753, 15469934, 17434128]
- Ets1 (Protein C-ets-1) induces transcription of [this gene product] [DoRothEA-A, ExTRI, HTRI, HTRIdb, JASPAR, NTNU.Curated, PAZAR, RegNetwork, TFactS, TRED, TRRUST, DoRothEA confidence A; PMID 15469934]
- Runx3 represses transcription of [this gene product] [SIGNOR; PMID 17956589]
- Binding partners, no direction known: Arrb2 [HINT, InnateDB, Lit-BM-17; PMID 15173580, 17620599, 25241761]; Chek1 [HPRD, SPIKE; PMID 17962807]; [this gene product] [CancerCellMap, HINT, HPRD, InnateDB, IntAct, NetPath; PMID 11864612, 9520446, 11585904, 21399639, 21765415, 27851956, 9721103, 14743216, 10094049, 11136824, 12547194, 12709429, 12789342, 15836773, 17244613, 21640763, 21724995, 9346241]; Cuedc2 [InnateDB, Lit-BM-17; PMID 18362886]; Cul1 [BioGRID, HPRD; PMID 17914462]; Fanca [HINT, InnateDB, Lit-BM-17; PMID 12210728, 14499622]; Mavs [HINT, InnateDB, Macrophage, SPIKE; PMID 16177806, 18550535, 16153868, 17468758, 17145710]; Ppm1b [InnateDB, Lit-BM-17; PMID 14585847, 25241761]; Traf1 [NetPath, Wang; PMID 12709429]

Target: Chuk
Identifier: E9QNL4